Organism: Amborella trichopoda
Source: MapMan bin assignment (PLAZA 5.0)

Genes assigned to this bin (7):
ATR0605G020, ATR0796G171, ATR0605G391, ATR0733G167, ATR0605G073, ATR0665G001, ATR0605G329

MapMan bin: Protein modification > phosphorylation > TKL protein kinase superfamily > protein kinase (WAK/WAKL)
Identifier: 18.4.1.25
Parent bin: Protein modification > phosphorylation > TKL protein kinase superfamily
